A KEGG organism pathway
Organism: Patiria miniata (bat star) (Eukaryotes > Animals > other Deuterostomes > Echinoderms)
Derived from the reference map by orthology, which does not show that the pathway is active here.
Only part of this genome's gene assignments is listed here.

Reactions
- Deamino-NAD+ => NAD+. ATP + Deamino-NAD+ + L-Glutamine + H2O <=> AMP + Diphosphate + NAD+ + L-Glutamate (R00257, EC 6.3.5.1). Catalysed by NAD+ synthase (glutamine-hydrolysing): 119741493.
- Deamino-NAD+ => Nicotinate D-ribonucleotide. Deamino-NAD+ + H2O <=> AMP + Nicotinate D-ribonucleotide (R03004, EC 3.6.1.22). Catalysed by NAD+ diphosphatase: 119746159.
- NAD+ => Nicotinamide D-ribonucleotide. NAD+ + H2O <=> AMP + Nicotinamide D-ribonucleotide (R00103, EC 3.6.1.22). Catalysed by NAD+ diphosphatase: 119746159.
- NAD+ => Nicotinamide. NAD+ + Histone N6-acetyl-L-lysine + H2O <=> Nicotinamide + Histone-L-lysine + O-Acetyl-ADP-ribose + H+ (R10633, EC 2.3.1.286). Catalysed by NAD-dependent protein deacetylase sirtuin 3: sirt3 (119718916).
- NAD+ => Nicotinamide. NAD+ + Protein N6-acetyl-L-lysine + H2O <=> Nicotinamide + Protein lysine + O-Acetyl-ADP-ribose + H+ (R10634, EC 2.3.1.286). Catalysed by NAD-dependent protein deacetylase sirtuin 3: sirt3.
- NAD+ <=> NADP+. NADPH + NAD+ + H+ <=> NADP+ + NADH + H+ (R13176, EC 7.1.1.1). Catalysed by proton-translocating NAD(P)+ transhydrogenase: nnt (119729807).

This pathway is Nicotinate and nicotinamide metabolism - Patiria miniata (bat star).
KEGG pathway pmin00760
Class: Metabolism > Metabolism of cofactors and vitamins
